A KEGG organism pathway
Organism: Parvibaculum lavamentivorans (Prokaryotes > Bacteria > Alphaproteobacteria > Parvibaculum)
Derived from the reference map by orthology, which does not show that the pathway is active here.

Reaction sequence 1:
1. Pantothenate => D-4'-Phosphopantothenate. ATP + Pantothenate <=> ADP + D-4'-Phosphopantothenate (R03018, EC 2.7.1.33). Catalysed by type I pantothenate kinase: Plav_1229.
2. D-4'-Phosphopantothenate => (R)-4'-Phosphopantothenoyl-L-cysteine. CTP + D-4'-Phosphopantothenate + L-Cysteine <=> CMP + Diphosphate + (R)-4'-Phosphopantothenoyl-L-cysteine (R04231, EC 6.3.2.5). Catalysed by phosphopantothenoylcysteine decarboxylase / phosphopantothenate---cysteine ligase: Plav_3656.
3. (R)-4'-Phosphopantothenoyl-L-cysteine => Pantetheine 4'-phosphate. (R)-4'-Phosphopantothenoyl-L-cysteine <=> Pantetheine 4'-phosphate + CO2 (R03269, EC 4.1.1.36). Catalysed by phosphopantothenoylcysteine decarboxylase / phosphopantothenate---cysteine ligase: Plav_3656.
4. Pantetheine 4'-phosphate <=> Dephospho-CoA. ATP + Pantetheine 4'-phosphate <=> Diphosphate + Dephospho-CoA (R03035, EC 2.7.7.3). Catalysed by pantetheine-phosphate adenylyltransferase: Plav_3050.
5. Dephospho-CoA => CoA. ATP + Dephospho-CoA <=> ADP + CoA (R00130, EC 2.7.1.24). Catalysed by dephospho-CoA kinase: Plav_1253.

Reaction sequence 2 (genes listed for only part of it):
1. L-Valine <=> 3-Methyl-2-oxobutanoic acid. L-Valine + 2-Oxoglutarate <=> 3-Methyl-2-oxobutanoic acid + L-Glutamate (R01214, EC 2.6.1.42). Catalysed by branched-chain amino acid aminotransferase: Plav_1562, Plav_2271.
2. 3-Methyl-2-oxobutanoic acid => 2-Dehydropantoate. 5,10-Methylenetetrahydrofolate + 3-Methyl-2-oxobutanoic acid + H2O <=> Tetrahydrofolate + 2-Dehydropantoate (R01226, EC 2.1.2.11). Catalysed by 3-methyl-2-oxobutanoate hydroxymethyltransferase: Plav_3495.
3. 2-Dehydropantoate <=> (R)-Pantoate. Reaction R02472. No gene is listed for this step.
4. New starting compound: L-Aspartate => beta-Alanine. Reaction R00489. No gene is listed for this step.
5. (R)-Pantoate + beta-Alanine => Pantothenate. ATP + (R)-Pantoate + beta-Alanine <=> AMP + Diphosphate + Pantothenate (R02473, EC 6.3.2.1). Catalysed by pantoate--beta-alanine ligase: Plav_2791.

Further reactions:
3-Aminopropanal => beta-Alanine. 3-Aminopropanal + NAD+ + H2O <=> beta-Alanine + NADH + H+ (R00904, EC 1.2.1.3). Catalysed by aldehyde dehydrogenase (NAD+): Plav_0166, Plav_1859.
Pantetheine 4'-phosphate <=> Dephospho-CoA. Dephospho-CoA + H2O <=> Pantetheine 4'-phosphate + AMP (R03036, EC 3.6.1.9). Catalysed by nucleoside triphosphate diphosphatase: Plav_3121.
CoA + Apo-[acyl-carrier protein] => Acyl-carrier protein + Adenosine 3',5'-bisphosphate. CoA + Apo-[acyl-carrier protein] <=> Adenosine 3',5'-bisphosphate + Acyl-carrier protein (R01625, EC 2.7.8.7). Catalysed by holo-[acyl-carrier protein] synthase: Plav_2872.
Pyruvate => (S)-2-Acetolactate. (S)-2-Acetolactate + CO2 <=> 2 Pyruvate (R00226, EC 2.2.1.6). Catalysed by acetolactate synthase I/II/III large subunit: Plav_0755, Plav_2375, Plav_2464; acetolactate synthase I/III small subunit: Plav_2465.
(S)-2-Acetolactate => (R)-2,3-Dihydroxy-3-methylbutanoate. (R)-2,3-Dihydroxy-3-methylbutanoate + NADP+ <=> (S)-2-Acetolactate + NADPH + H+ (R04439, EC 1.1.1.86). Catalysed by ketol-acid reductoisomerase: Plav_2466.
(R)-2,3-Dihydroxy-3-methylbutanoate => 3-Methyl-2-oxobutanoic acid. (R)-2,3-Dihydroxy-3-methylbutanoate <=> 3-Methyl-2-oxobutanoic acid + H2O (R04441, EC 4.2.1.9). Catalysed by dihydroxy-acid dehydratase: Plav_3010.
Pantetheine => Pantetheine 4'-phosphate. ATP + Pantetheine <=> ADP + Pantetheine 4'-phosphate (R02971, EC 2.7.1.33). Catalysed by type I pantothenate kinase: Plav_1229.
N-((R)-Pantothenoyl)-L-cysteine => (R)-4'-Phosphopantothenoyl-L-cysteine. ATP + N-((R)-Pantothenoyl)-L-cysteine <=> ADP + (R)-4'-Phosphopantothenoyl-L-cysteine (R04391, EC 2.7.1.33). Catalysed by type I pantothenate kinase: Plav_1229.

The pathway described above: Pantothenate and CoA biosynthesis - Parvibaculum lavamentivorans
KEGG pathway pla00770
Class: Metabolism > Metabolism of cofactors and vitamins

Modules complete in this genome:
Valine/isoleucine biosynthesis, pyruvate => valine / 2-oxobutanoate => isoleucine (M00019)
Coenzyme A biosynthesis, pantothenate => CoA (M00120)
